Organism: Nonomuraea polychroma. Proteins placed by automatic annotation (unreviewed entries).

Sub-pathway: CO(2) and formate from oxalate
Step 1 of 2: formyl-CoA transferase (EC 2.8.3.16). Genes: frc (EDD27_0570, A0A438LXP5)
  formyl-CoA + oxalate = oxalyl-CoA + formate [RHEA:16545]

Pathway: oxalate degradation (metabolic intermediate degradation) in Nonomuraea polychroma.
